Protoheme biosynthesis in Aurantimonas endophytica

Class: Porphyrin-containing compound metabolism. Proteins placed by automatic annotation (unreviewed entries).

Sub-pathway: protoheme from protoporphyrin-IX
Step 1 of 1: protoporphyrin ferrochelatase (EC 4.98.1.1); coproporphyrin ferrochelatase (EC 4.99.1.9). Genes: hemH (GGR03_003028, A0A7W6HEV1)
  heme b + 2 H(+) = protoporphyrin IX + Fe(2+) [RHEA:22584]
  Fe-coproporphyrin III + 2 H(+) = coproporphyrin III + Fe(2+) [RHEA:49572]
